Gut microbiome atlas model msp_1174: Thiamine metabolism
Organism: unclassified Prevotella (metagenomic species pangenome msp_1174)
12 reactions.
The model file names no subsystems; reactions are grouped by the subsystem or pathway that their identifiers have in BiGG, VMH, KEGG or MetaCyc, so a group may be only a fragment of its pathway.

- Pyruvate + H+ + Glyceraldehyde3-phosphate => CO2 + 1-deoxy-D-xylulose5-phosphate in the cytosol. 1-Deoxy-D-xylulose-5-phosphate pyruvate-lyase (carboxylating) (EC 2.2.1.7), no gene assigned.
- L-Cysteine + C15811 <=> L-Alanine + C15812 in the cytosol. L-cysteine:[ThiI] sulfurtransferase (EC 2.8.1.7), no gene assigned.
- H2O + TPP => Phosphate + H+ + Thiamine phosphate in the cytosol. Thiamin diphosphate phosphohydrolase (EC 3.6.1.15), no gene assigned.
- ATP + Thiamine phosphate <=> ADP + TPP in the cytosol. ATP:thiamin-phosphate phosphotransferase (EC 2.7.4.16), no gene assigned.
- ATP + TPP <=> ADP + Thiamin triphosphate in the cytosol. ATP:thiamin pyrophosphotransferase (EC 2.7.4.15, 2.7.6.2), no gene assigned.
- H2O + Thiamine phosphate => Phosphate + H+ + Thiamin in the cytosol. thiamin phosphatase, extracellular (EC 3.1.3.-, 3.1.3.2), no gene assigned.
- ATP + Thiamin => AMP + TPP in the cytosol. ATP:thiamin pyrophosphotransferase (EC 2.7.6.2), no gene assigned.
- H2O + Thiamin => H+ + Toxopyrimidine + 4-Methyl-5--2-hydroxyethyl-thiazole in the cytosol. Thiamin hydrolase (EC 3.5.99.2), no gene assigned.
- ATP + Toxopyrimidine => ADP + 4-Amino-5-phosphomethyl-2-methylpyrimidine in the cytosol. ATP:4-amino-5-hydroxymethyl-2-methylpyrimidine 5-phosphotransferase (EC 2.7.1.49), no gene assigned.
- ATP + 4-Amino-5-phosphomethyl-2-methylpyrimidine <=> ADP + 4-Amino-2-methyl-5-diphosphomethylpyrimidine in the cytosol. ATP:4-amino-2-methyl-5-phosphomethylpyrimidine phosphotransferase (EC 2.7.4.7), no gene assigned.
- H+ + 4-Methyl-5--2-phosphoethyl-thiazole + 4-Amino-2-methyl-5-diphosphomethylpyrimidine <=> PPi + Thiamine phosphate in the cytosol. 2-Methyl-4-amino-5-hydroxymethylpyrimidine-diphosphate:4-methyl-5- (EC 2.5.1.3), no gene assigned.
- ATP + 4-Methyl-5--2-hydroxyethyl-thiazole => ADP + 4-Methyl-5--2-phosphoethyl-thiazole in the cytosol. ATP:4-methyl-5-(2-hydroxyethyl)-thiazole 2-phosphotransferase (EC 2.7.1.50), no gene assigned.